Organism: Corynebacterium crudilactis. Proteins placed by automatic annotation (unreviewed entries).

Other members. Genes: ccrud_01005 (A0A172QQH5)

Pathway: cell wall polysaccharide biosynthesis (cell wall biogenesis) in Corynebacterium crudilactis.
